Organism: Novosphingobium sediminis. Proteins placed by automatic annotation (unreviewed entries).

Member: gamma-glutamyltransferase (EC 2.3.2.2); glutathione gamma-glutamate hydrolase (EC 3.4.19.13). Genes: NSE01_08140 (A0A512AH28)
  an N-terminal (5-L-glutamyl)-[peptide] + an alpha-amino acid = 5-L-glutamyl amino acid + an N-terminal L-alpha-aminoacyl-[peptide] [RHEA:23904]
  glutathione + H2O = L-cysteinylglycine + L-glutamate [RHEA:28807]
  an S-substituted glutathione + H2O = an S-substituted L-cysteinylglycine + L-glutamate [RHEA:59468]
Member: gamma-glutamyltransferase (EC 2.3.2.2); glutathione gamma-glutamate hydrolase (EC 3.4.19.13). Genes: ggt_2 (NSE01_13680, A0A512AIK8)
  an N-terminal (5-L-glutamyl)-[peptide] + an alpha-amino acid = 5-L-glutamyl amino acid + an N-terminal L-alpha-aminoacyl-[peptide] [RHEA:23904]
  an S-substituted glutathione + H2O = an S-substituted L-cysteinylglycine + L-glutamate [RHEA:59468]
  glutathione + H2O = L-cysteinylglycine + L-glutamate [RHEA:28807]
Member: glutathione gamma-glutamate hydrolase (EC 3.4.19.13); gamma-glutamyltransferase (EC 2.3.2.2). Genes: ggt_1 (NSE01_13100, A0A512AIE3)
  an S-substituted glutathione + H2O = an S-substituted L-cysteinylglycine + L-glutamate [RHEA:59468]
  an N-terminal (5-L-glutamyl)-[peptide] + an alpha-amino acid = 5-L-glutamyl amino acid + an N-terminal L-alpha-aminoacyl-[peptide] [RHEA:23904]
  glutathione + H2O = L-cysteinylglycine + L-glutamate [RHEA:28807]

Pathway: glutathione metabolism (sulfur metabolism) in Novosphingobium sediminis.
